Organism: Asparagus officinalis
Source: MapMan bin assignment (PLAZA 5.0)

Genes assigned to this bin (1):
- evm.TU.AsparagusV1_09.252.V1.1

MapMan bin: Multi-process regulation > phosphatidylinositol and inositol phosphate system > degradation > inositol-polyphosphate 1-phosphatase (SAL)
Identifier: 27.5.2.3
Parent bin: Multi-process regulation > phosphatidylinositol and inositol phosphate system > degradation
